DUMP biosynthesis in Blastomonas natatoria

Class: Pyrimidine metabolism. Proteins placed by automatic annotation (unreviewed entries).

Sub-pathway: dUMP from dCTP (dUTP route)
Step 1 of 2: dCTP deaminase (EC 3.5.4.13). Genes: dcd (C7451_110105, A0A2V3UXH5)
  dCTP + H2O + H(+) = dUTP + NH4(+) [RHEA:22680]
Step 2 of 2: dUTP diphosphatase (EC 3.6.1.23). Genes: dut (C7451_12615, A0A2V3UPJ9)
  dUTP + H2O = dUMP + diphosphate + H(+) [RHEA:10248]
